MapMan bin: Multi-process regulation > circadian clock system > morning element regulation > repression factor (TZP)
Species: Quercus lobata
Database: MapMan bin assignment (PLAZA 5.0)
Identifier: 27.1.5.4
Parent bin: Multi-process regulation > circadian clock system > morning element regulation

Genes assigned to this bin (1):
- QL06p015741
